Yersinia pestis CO92: enzymatic reactions outside pathways, EC 1.11

Source: YPES214092Cyc

Reactions:
- baicalein + hydrogen peroxide <=> 6,7-dehydrobaicalein + 2 H2O (EC 1.11.1.7; RXN-14240)
   enzyme: thioredoxin-dependent thiol peroxidase, encoded by bcp (YPO3064)
- hydrogen peroxide + 2 reduced c-type cytochrome <=> 2 H2O + 2 oxidized c-type cytochrome (EC 1.11.1.5; CYTOCHROME-C-PEROXIDASE-RXN)
   enzyme: cytochrome C peroxidase, encoded by yhjA (YPO3342)
- 2 luteolin 7-O-β-D-diglucuronide + hydrogen peroxide <=> 2 radical of luteolin-7-O-diglucuronide + 2 H2O (EC 1.11.1.7; RXN-15288)
   enzyme: thioredoxin-dependent thiol peroxidase, encoded by bcp (YPO3064)
- a reduced thioredoxin + an organic hydroperoxide <=> an oxidized thioredoxin + an alcohol + H2O (EC 1.11.1.15; RXN0-5468)
   enzyme: thiol peroxidase, encoded by tpx (YPO2342)
- a phenolic donor + hydrogen peroxide <=> 2 phenoxyl radical of a phenolic donor + 2 H2O (EC 1.11.1.7; PEROXID-RXN)
   enzyme: thioredoxin-dependent thiol peroxidase, encoded by bcp (YPO3064)
- methanol + hydrogen peroxide <=> formaldehyde + 2 H2O (EC 1.11.1.6; RXN-14189)
   enzyme: catalase-peroxidase, encoded by katY (YPO3319)
   enzyme: catalase, encoded by katA (YPO1207)
